Pathway: Lysine biosynthesis - Comamonas squillarum
KEGG pathway csqu00300
Organism: Comamonas squillarum (Prokaryotes > Bacteria > Betaproteobacteria > Comamonas)
Projected from a reference pathway through KEGG orthologs, so not all of it need apply to this organism.
Only part of this genome's gene assignments is listed here.
Class: Metabolism > Amino acid metabolism

Lysine biosynthesis, succinyl-DAP pathway, aspartate => lysine (module M00016, complete in this genome)
Step 1: L-Aspartate => 4-Phospho-L-aspartate. Reaction R00480.
Step 2: 4-Phospho-L-aspartate => L-Aspartate 4-semialdehyde. L-Aspartate 4-semialdehyde + Orthophosphate + NADP+ <=> 4-Phospho-L-aspartate + NADPH + H+ (R02291, EC 1.2.1.11). Catalysed by aspartate-semialdehyde dehydrogenase: asd (N4T19_21790).
Step 3: L-Aspartate 4-semialdehyde => (2S,4S)-4-Hydroxy-2,3,4,5-tetrahydrodipicolinate. Reaction R10147.
Step 4: (2S,4S)-4-Hydroxy-2,3,4,5-tetrahydrodipicolinate => 2,3,4,5-Tetrahydrodipicolinate. 2,3,4,5-Tetrahydrodipicolinate + NAD+ + H2O <=> (2S,4S)-4-Hydroxy-2,3,4,5-tetrahydrodipicolinate + NADH + H+ (R04198, EC 1.17.1.8). Catalysed by 4-hydroxy-tetrahydrodipicolinate reductase: dapB (N4T19_14205). Alternatively: 2,3,4,5-Tetrahydrodipicolinate + NADP+ + H2O <=> (2S,4S)-4-Hydroxy-2,3,4,5-tetrahydrodipicolinate + NADPH + H+ (R04199, EC 1.17.1.8). Catalysed by 4-hydroxy-tetrahydrodipicolinate reductase: dapB.
Step 5: 2,3,4,5-Tetrahydrodipicolinate => N-Succinyl-2-L-amino-6-oxoheptanedioate. Succinyl-CoA + 2,3,4,5-Tetrahydrodipicolinate + H2O <=> CoA + N-Succinyl-2-L-amino-6-oxoheptanedioate (R04365, EC 2.3.1.117). Catalysed by 2,3,4,5-tetrahydropyridine-2,6-dicarboxylate N-succinyltransferase: dapD (N4T19_03830).
Step 6: N-Succinyl-2-L-amino-6-oxoheptanedioate <=> N-Succinyl-LL-2,6-diaminoheptanedioate. N-Succinyl-LL-2,6-diaminoheptanedioate + 2-Oxoglutarate <=> N-Succinyl-2-L-amino-6-oxoheptanedioate + L-Glutamate (R04475, EC 2.6.1.17). Catalysed by N-succinyldiaminopimelate aminotransferase: dapC (N4T19_03835).
Step 7: N-Succinyl-LL-2,6-diaminoheptanedioate => LL-2,6-Diaminoheptanedioate. N-Succinyl-LL-2,6-diaminoheptanedioate + H2O <=> Succinate + LL-2,6-Diaminoheptanedioate (R02734, EC 3.5.1.18). Catalysed by succinyl-diaminopimelate desuccinylase: dapE (N4T19_03820).
Step 8: LL-2,6-Diaminoheptanedioate <=> meso-2,6-Diaminoheptanedioate (R02735, EC 5.1.1.7). Catalysed by diaminopimelate epimerase: dapF (N4T19_12535).
Step 9: meso-2,6-Diaminoheptanedioate => L-Lysine. meso-2,6-Diaminoheptanedioate <=> L-Lysine + CO2 (R00451, EC 4.1.1.20). Catalysed by diaminopimelate decarboxylase: lysA (N4T19_21470).

Further reactions
- UDP-N-acetylmuramoyl-L-alanyl-gamma-D-glutamyl-meso-2,6-diaminopimelate => UDP-N-acetylmuramoyl-L-alanyl-D-glutamyl-6-carboxy-L-lysyl-D-alanyl-D-alanine. ATP + UDP-N-acetylmuramoyl-L-alanyl-gamma-D-glutamyl-meso-2,6-diaminopimelate + D-Alanyl-D-alanine <=> ADP + Orthophosphate + UDP-N-acetylmuramoyl-L-alanyl-D-glutamyl-6-carboxy-L-lysyl-D-alanyl-D-alanine (R04617, EC 6.3.2.10). Catalysed by UDP-N-acetylmuramoyl-tripeptide--D-alanyl-D-alanine ligase: murF (N4T19_12395).

Modules complete in this genome
- Lysine biosynthesis, succinyl-DAP pathway, aspartate => lysine (M00016)
